L-proline degradation into L-glutamate in Flavobacterium xanthum

Class: Amino-acid degradation. Proteins placed by automatic annotation (unreviewed entries).

Sub-pathway: L-glutamate from L-proline
Step 2 of 2: L-glutamate gamma-semialdehyde dehydrogenase (EC 1.2.1.88). Genes: SAMN05443669_100546 (A0A1M6ZHQ7)
  L-glutamate 5-semialdehyde + NAD(+) + H2O = L-glutamate + NADH + 2 H(+) [RHEA:30235]
